Pathway: Bacterial secretion system - Hylemonella gracilis
KEGG pathway hgr03070
Organism: Hylemonella gracilis (Prokaryotes > Bacteria > Betaproteobacteria > Hylemonella)
Projected from a reference pathway through KEGG orthologs, so not all of it need apply to this organism.
Class: Environmental Information Processing > Membrane transport

## Genes
- DW355_07275: channel protein TolC [K12340]
- DW355_09945: type II/IV secretion system protein [K02454; EC 7.4.2.8]
- secD (DW355_03865): protein translocase subunit SecD [K03072]
- DW355_03870: protein translocase subunit SecF [K03074]
- DW355_04865: preprotein translocase subunit SecE [K03073]
- DW355_15890: preprotein translocase subunit SecG [K03075]
- DW355_01410: preprotein translocase subunit SecY [K03076]
- DW355_03860: preprotein translocase subunit YajC [K03210]
- DW355_03580: membrane protein insertase YidC [K03217]
- DW355_06490: preprotein translocase subunit SecA [K03070; EC 7.4.2.8]
- DW355_00040: signal recognition particle-docking protein FtsY [K03110]
- DW355_17535: signal recognition particle-docking protein FtsY [K03110]
- DW355_00655: protein-export chaperone SecB [K03071]
- DW355_17265: signal recognition particle protein [K03106; EC 3.6.5.4]
- DW355_08245: Sec-independent protein translocase subunit TatB [K03117]
- tatC (DW355_08250): twin-arginine translocase subunit TatC [K03118]
